A KEGG organism pathway
Organism: Chlamydia psittaci 6BC (Prokaryotes > Bacteria > Chlamydiota > Chlamydia)
Genes are placed on KEGG's reference pathway by orthology. The organism may not use every step.

## Reactions
  L-Aspartate => 4-Phospho-L-aspartate. ATP + L-Aspartate <=> ADP + 4-Phospho-L-aspartate (R00480, EC 2.7.2.4). Catalysed by aspartate kinase: G5O_0745.
  4-Phospho-L-aspartate => L-Aspartate 4-semialdehyde. L-Aspartate 4-semialdehyde + Orthophosphate + NADP+ <=> 4-Phospho-L-aspartate + NADPH + H+ (R02291, EC 1.2.1.11). Catalysed by aspartate-semialdehyde dehydrogenase: asd (G5O_0746).
  Glycine <=> L-Serine. 5,10-Methylenetetrahydrofolate + Glycine + H2O <=> Tetrahydrofolate + L-Serine (R00945, EC 2.1.2.1). Catalysed by glycine hydroxymethyltransferase: glyA (G5O_0255).
  Dihydrolipoylprotein => Lipoylprotein. Dihydrolipoylprotein + NAD+ <=> Lipoylprotein + NADH + H+ (R03815, EC 1.8.1.4). Catalysed by dihydrolipoyl dehydrogenase: lpdA (G5O_0982).
  L-Serine => Phosphatidylserine. CDP-diacylglycerol + L-Serine <=> CMP + Phosphatidylserine (R01800, EC 2.7.8.8). Catalysed by CDP-diacylglycerol---serine O-phosphatidyltransferase: G5O_0818.
  2-Phospho-D-glycerate <=> 3-Phospho-D-glycerate (R01518, EC 5.4.2.11). Catalysed by 2,3-bisphosphoglycerate-dependent phosphoglycerate mutase: G5O_0950.

## Other genes on the map
  G5O_0390: glycine cleavage system H protein [K02437]

This pathway is Glycine, serine and threonine metabolism - Chlamydia psittaci 6BC.
KEGG pathway chb00260
Class: Metabolism > Amino acid metabolism

Serine is derived from 3-phospho-D-glycerate, an intermediate of glycolysis, and glycine is derived from serine. Threonine is an essential amino acid, which animals cannot synthesize. In bacteria and plants, threonine is derived from aspartate.
